Organism: Brassica oleracea
Source: PlantRegMap

Genes with the motif in their promoter (359):
LOC106292247, LOC106292273, LOC106292294, LOC106292396, LOC106292500, LOC106292697, LOC106292758, LOC106292826, LOC106292849, LOC106293091, LOC106293160, LOC106293331, LOC106293662, LOC106294220, LOC106294258, LOC106294339, LOC106294579, LOC106294800, LOC106295034, LOC106295086, LOC106295155, LOC106295286, LOC106295719, LOC106295802, LOC106295857,
LOC106295990, LOC106296104, LOC106296153, LOC106296189, LOC106296548, LOC106296826, LOC106296929, LOC106297023, LOC106297065, LOC106297240, LOC106297295, LOC106297454, LOC106297722, LOC106297746, LOC106297760, LOC106297824, LOC106297994, LOC106298005, LOC106298046, LOC106298059, LOC106298389, LOC106298600, LOC106298651, LOC106298855, LOC106299703,
LOC106299738, LOC106300043, LOC106300071, LOC106300320, LOC106300365, LOC106300406, LOC106300622, LOC106300669, LOC106300803, LOC106300869, LOC106300873, LOC106300944, LOC106301114, LOC106301153, LOC106301195, LOC106301196, LOC106301729, LOC106302022, LOC106302050, LOC106302259, LOC106302714, LOC106302964, LOC106303393, LOC106303469, LOC106303629,
LOC106303684, LOC106303981, LOC106304082, LOC106304373, LOC106304498, LOC106304598, LOC106305409, LOC106305416, LOC106305640, LOC106305845, LOC106306088, LOC106306158, LOC106306184, LOC106306211, LOC106306406, LOC106306414, LOC106306614, LOC106306631, LOC106306684, LOC106306729, LOC106306853, LOC106306921, LOC106306966, LOC106307020, LOC106307140,
LOC106307170, LOC106307445, LOC106307893, LOC106307984, LOC106308200, LOC106308223, LOC106308382, LOC106308615, LOC106308776, LOC106309052, LOC106309075, LOC106309734, LOC106309779, LOC106310110, LOC106310273, LOC106310504, LOC106310829, LOC106310953, LOC106311101, LOC106311123, LOC106311137, LOC106311285, LOC106311340, LOC106311341, LOC106311579,
LOC106311654, LOC106311683, LOC106311727, LOC106311850, LOC106311942, LOC106311945, LOC106311948, LOC106312251, LOC106312354, LOC106312438, LOC106312456, LOC106312526, LOC106312652, LOC106312751, LOC106312945, LOC106313011, LOC106313132, LOC106313509, LOC106313949, LOC106313994, LOC106314123, LOC106314276, LOC106314327, LOC106314328, LOC106314687,
LOC106314696, LOC106314869, LOC106315110, LOC106315313, LOC106315342, LOC106315453, LOC106315531, LOC106315638, LOC106315852, LOC106315976, LOC106316210, LOC106316222, LOC106316389, LOC106316464, LOC106316515, LOC106316610, LOC106316615, LOC106316744, LOC106316832, LOC106316949, LOC106317073, LOC106317085, LOC106317092, LOC106317096, LOC106317128,
LOC106317316, LOC106317353, LOC106317506, LOC106317606, LOC106318015, LOC106318428, LOC106318492, LOC106318529, LOC106318599, LOC106318812, LOC106319016, LOC106319188, LOC106319354, LOC106319400, LOC106319808, LOC106319849, LOC106319893, LOC106319894, LOC106320391, LOC106320642, LOC106320783, LOC106320879, LOC106321028, LOC106321346, LOC106321457,
LOC106321505, LOC106321512, LOC106321531, LOC106321883, LOC106321926, LOC106322440, LOC106322519, LOC106322528, LOC106322782, LOC106323095, LOC106323287, LOC106323374, LOC106323376, LOC106323444, LOC106323868, LOC106323916, LOC106323969, LOC106324080, LOC106324158, LOC106324218, LOC106324534, LOC106324787, LOC106324889, LOC106324937, LOC106325257,
LOC106325420, LOC106325759, LOC106325943, LOC106326165, LOC106326256, LOC106326582, LOC106326596, LOC106326667, LOC106326828, LOC106326877, LOC106326906, LOC106327663, LOC106327788, LOC106327821, LOC106327870, LOC106328089, LOC106328212, LOC106328354, LOC106328472, LOC106328792, LOC106329040, LOC106329103, LOC106329204, LOC106329331, LOC106329463,
LOC106329502, LOC106329821, LOC106330023, LOC106330198, LOC106330729, LOC106330822, LOC106330851, LOC106330991, LOC106331045, LOC106331069, LOC106331104, LOC106331411, LOC106331428, LOC106331501, LOC106331551, LOC106331650, LOC106332296, LOC106332718, LOC106332827, LOC106332853, LOC106333095, LOC106333164, LOC106333319, LOC106333583, LOC106333656,
LOC106333718, LOC106333739, LOC106333787, LOC106334488, LOC106334543, LOC106334544, LOC106334569, LOC106334695, LOC106334837, LOC106335234, LOC106335320, LOC106335346, LOC106335390, LOC106335608, LOC106335655, LOC106335671, LOC106335759, LOC106336028, LOC106336178, LOC106336411, LOC106336593, LOC106336631, LOC106336780, LOC106336798, LOC106336821,
LOC106337073, LOC106337118, LOC106337160, LOC106337203, LOC106337518, LOC106337658, LOC106337814, LOC106337972, LOC106338434, LOC106338520, LOC106339145, LOC106339148, LOC106339290, LOC106339375, LOC106339457, LOC106339574, LOC106339630, LOC106339631, LOC106340149, LOC106340336, LOC106340638, LOC106340658, LOC106340686, LOC106340717, LOC106340872,
LOC106341476, LOC106341688, LOC106341759, LOC106341906, LOC106342111, LOC106342180, LOC106342199, LOC106342363, LOC106342700, LOC106342811, LOC106342926, LOC106343086, LOC106343189, LOC106343337, LOC106343450, LOC106343470, LOC106343493, LOC106343638, LOC106343690, LOC106343792, LOC106344039, LOC106344198, LOC106344252, LOC106344359, LOC106344461,
LOC106344471, LOC106344489, LOC106344490, LOC106344514, LOC106344682, LOC106344891, TRNAM-CAU, TRNAP-AGG, TRNAY-GUA

Regulon: LOC106331608 targets
